A KEGG organism pathway
Organism: Desulfovibrio sp. G11 (Prokaryotes > Bacteria > Thermodesulfobacteriota > Desulfovibrio)
Projected from a reference pathway through KEGG orthologs, so not all of it need apply to this organism.

[Reactions]
* L-Leucine <=> 4-Methyl-2-oxopentanoate. L-Leucine + 2-Oxoglutarate <=> 4-Methyl-2-oxopentanoate + L-Glutamate (R01090, EC 2.6.1.42). Catalysed by branched-chain amino acid aminotransferase: CNY67_01370, CNY67_14615.
* Enzyme N6-(dihydrolipoyl)lysine => Enzyme N6-(lipoyl)lysine. Enzyme N6-(dihydrolipoyl)lysine + NAD+ <=> Enzyme N6-(lipoyl)lysine + NADH + H+ (R07618, EC 1.8.1.4). Catalysed by dihydrolipoyl dehydrogenase: lpdA (CNY67_00845), CNY67_09265, lpdA (CNY67_15330).
* (S)-Methylmalonate semialdehyde => Methylmalonate. (S)-Methylmalonate semialdehyde + NAD+ + H2O <=> Methylmalonate + NADH + H+ (R03869, EC 1.2.1.3). Catalysed by aldehyde dehydrogenase (NAD+): CNY67_02230.
* L-Valine <=> 3-Methyl-2-oxobutanoic acid. L-Valine + 2-Oxoglutarate <=> 3-Methyl-2-oxobutanoic acid + L-Glutamate (R01214, EC 2.6.1.42). Catalysed by branched-chain amino acid aminotransferase: CNY67_01370, CNY67_14615.
* L-Isoleucine <=> (S)-3-Methyl-2-oxopentanoic acid. L-Isoleucine + 2-Oxoglutarate <=> (S)-3-Methyl-2-oxopentanoic acid + L-Glutamate (R02199, EC 2.6.1.42). Catalysed by branched-chain amino acid aminotransferase: CNY67_01370, CNY67_14615.

Name of this pathway: Valine, leucine and isoleucine degradation - Desulfovibrio sp. G11
KEGG pathway def00280
Class: Metabolism > Amino acid metabolism
